One subsystem of 2572089.3 (emmamglass/Bacterial_Pathogens_GENRE_Database), a genome-scale metabolic model of TM7 phylum sp. oral taxon 952: 58 reactions and 52 genes.
The model file names no subsystems; reactions are grouped by the subsystem or pathway that their identifiers have in BiGG, VMH, KEGG or MetaCyc, so a group may be only a fragment of its pathway.
Gene identifiers with a prefix, such as rpe:RPE_1761, appear to be sequence matches in KEGG and can belong to other species.

1. Sulfate Adenylyltransferase, EC 2.7.7.4
   PPi + APS -> ATP + Sulfate  (cytosol)
   Genes: rpe:RPE_1761 or cfus:CYFUS_006199 or aace:A0U92_07850 or rpa:RPA0753 or pmob:HG718_01310

2. Adenylylsulfate Kinase, EC 2.7.1.25
   ATP + APS <-> 3-phosphoadenylylsulfate + ADP + H+  (cytosol)
   Genes: rpe:RPE_1761 or cfus:CYFUS_006199 or aace:A0U92_07850 or rpa:RPA0753 or pmob:HG718_01310

3. Polyribonucleotide:Phosphate Guanylyltransferase, EC 2.7.7.8
   Phosphate -> GDP  (cytosol)
   Genes: sox:TM7x_00345

4. Polyribonucleotide:Phosphate Adenylyltransferase, EC 2.7.7.8
   Phosphate -> ADP  (cytosol)
   Genes: sox:TM7x_00345

5. ATP:IDP phosphotransferase, EC 2.7.4.6
   IDP + ATP <-> ITP + ADP  (cytosol)
   Genes: sox:TM7x_00485

6. Inosine 5'-triphosphate pyrophosphohydrolase, EC 3.6.1.-, 3.6.1.19, 3.6.1.8
   H2O + ITP -> IMP + PPi + 2 H+  (cytosol)
   Genes: sox:TM7x_01790 or sox:TM7x_01890

7. IMP dehydrogenase, EC 1.1.1.205
   H2O + NAD + IMP <-> NADH + H+ + XMP  (cytosol)
   Genes: pho:PH0307

8. Xanthosine 5'-Phosphate Phosphohydrolase, EC 3.1.3.5
   H2O + XMP -> Xanthosine + Phosphate  (cytosol)
   Genes: pri:PRIO_0585

9. Xanthosine ribohydrolase, EC 3.2.2.1, 3.2.2.8
   Xanthosine + H2O <-> D-Ribose + XAN  (cytosol)

10. Xmp:Pyrophosphate Phosphoribosyltransferase, EC 2.4.2.22, 2.4.2.8
   XAN + PRPP -> PPi + H+ + XMP  (cytosol)
   Genes: sox:TM7x_01025

11. 5'-AMP nucleotidase, EC 3.1.3.5, 3.1.3.99
   H2O + IMP <-> Inosine + Phosphate  (cytosol)
   Genes: pri:PRIO_0585

12. ATP:ADP phosphatransferase
   ->
   Genes: sox:TM7x_00485 Closed in the default model.

13. Gdp Phosphotransferase, EC 2.7.4.6
   ATP + GDP <-> GTP + ADP  (cytosol)
   Genes: sox:TM7x_00485

14. Atp:Didp Phosphotransferase, EC 2.7.4.6
   dIDP + ATP <-> dITP + ADP  (cytosol)
   Genes: sox:TM7x_00485

15. 2'-Deoxyinosine-5'-triphosphate pyrophosphohydrolase, EC 3.6.1.-, 3.6.1.19
   H2O + dITP -> dIMP + PPi + 2 H+  (cytosol)
   Genes: sox:TM7x_01790 or sox:TM7x_01890

16. Deoxyadenosine 5'-Triphosphate:Dna Deoxynucleotidyltransferase (Dna-Directed), EC 2.7.7.7
   PPi -> dATP  (cytosol)
   Genes: sti:Sthe_0940 or sox:TM7x_01595 or sox:TM7x_00010 or pvi:Cvib_0120 or gmo:NCTC11323_00937 or sox:TM7x_00300 or dbr:Deba_2415 or saf:SULAZ_1171 or psyc:DABAL43B_1014 or sox:TM7x_02350 or oho:Oweho_0559 or mesp:C1M53_11155 or sox:TM7x_01765 or sox:TM7x_00315

17. Dadp Phosphotransferase, EC 2.7.4.6
   dADP + ATP <-> dATP + ADP  (cytosol)
   Genes: sox:TM7x_00485

18. dATP:pyruvate 2-O-phosphotransferase, EC 2.7.1.40
   Phosphoenolpyruvate + H+ + dADP <-> Pyruvate + dATP  (cytosol)
   Genes: sox:TM7x_02900

19. GTP:pyruvate 2-O-phosphotransferase, EC 2.7.1.40
   GDP + Phosphoenolpyruvate + H+ <-> Pyruvate + GTP  (cytosol)
   Genes: sox:TM7x_02900

20. dATP:pyruvate O2-phosphotransferase, EC 2.7.1.40
   Phosphoenolpyruvate + H+ + dGDP <-> Pyruvate + dGTP  (cytosol)
   Genes: sox:TM7x_02900

21. Dgdp Phosphotransferase, EC 2.7.4.6
   dGDP + ATP <-> dGTP + ADP  (cytosol)
   Genes: sox:TM7x_00485

22. 2'-Deoxyguanosine 5'-triphosphate diphosphohydrolase, EC 3.6.1.-, 3.6.1.19
   H2O + dGTP -> dGMP + PPi + 2 H+  (cytosol)
   Genes: sox:TM7x_01790 or sox:TM7x_01890

23. Dgmp Phosphotransferase, EC 2.7.4.12, 2.7.4.8
   ATP + H+ + dGMP <-> ADP + dGDP  (cytosol)
   Genes: sox:TM7x_03245

24. 2'-Deoxyguanosine 5'-diphosphate:oxidized-thioredoxin, EC 1.17.4.1
   GDP + trdrd <-> H2O + dGDP + trdox  (cytosol)
   Genes: sfc:Spiaf_0746 or sox:TM7x_00230 or sox:TM7x_00225

25. 2'-Deoxyadenosine 5'-diphosphate:oxidized-thioredoxin, EC 1.17.4.1
   ADP + trdrd <-> H2O + dADP + trdox  (cytosol)
   Genes: sfc:Spiaf_0746 or sox:TM7x_00230 or sox:TM7x_00225

26. Atp:Damp Phosphotransferase, EC 2.7.4.11, 2.7.4.3
   dAMP + ATP + H+ <-> ADP + dADP  (cytosol)
   Genes: sox:TM7x_00765

27. 2'-Deoxyguanosine 5'-monophosphate phosphohydrolase, EC 3.1.3.5
   H2O + dGMP -> Deoxyguanosine + Phosphate  (cytosol)
   Genes: pri:PRIO_0585

28. Deoxyguanosine 5'-Triphosphate:Dna Deoxynucleotidyltransferase (Dna-Directed), EC 2.7.7.7
   PPi -> dGTP  (cytosol)
   Genes: sti:Sthe_0940 or sox:TM7x_01595 or sox:TM7x_00010 or pvi:Cvib_0120 or gmo:NCTC11323_00937 or sox:TM7x_00300 or dbr:Deba_2415 or saf:SULAZ_1171 or psyc:DABAL43B_1014 or sox:TM7x_02350 or oho:Oweho_0559 or mesp:C1M53_11155 or sox:TM7x_01765 or sox:TM7x_00315

29. Guanosine-3',5'-bis(diphosphate) 3'-pyrophosphohydrolase, EC 3.1.7.2
   Guanosine 3',5'-bis(diphosphate) + H2O -> PPi + GDP  (cytosol)
   Genes: hiq:CGSHiGG_02450 or sox:TM7x_02460

30. Gtp Diphosphokinase, EC 2.7.6.5
   ATP + GTP <-> Guanosine 5'-triphosphate,3'-diphosphate + AMP + 2 H+  (cytosol)
   Genes: hiq:CGSHiGG_02450 or sox:TM7x_02460

31. 3.6.4.9-RXN, EC 3.6.1.15, 3.6.1.3, 3.6.1.5
   H2O + ATP -> ADP + Phosphate + H+  (cytosol)
   Genes: saf:SULAZ_1426 or rhq:IM25_18255 or sox:TM7x_01845

32. GTP diphosphohydrolase (diphosphate-forming), EC 3.6.1.19, 3.6.1.8
   H2O + GTP -> GMP + PPi + 2 H+  (cytosol)
   Genes: sox:TM7x_01790 or sox:TM7x_01890

33. Guanylate Kinase, EC 2.7.4.8
   ATP + H+ + GMP <-> ADP + GDP  (cytosol)
   Genes: sox:TM7x_03245

34. 5'-AMP nucleotidase, EC 3.1.3.5
   H2O + GMP <-> Phosphate + Guanosine  (cytosol)
   Genes: pri:PRIO_0585

35. Adenylate Cyclase, Nucleus, EC 4.6.1.1
   ATP -> cAMP + PPi + H+  (cytosol)
   Genes: sox:TM7x_01795 or bof:FQV39_14950 or len:LEP3755_10520 or obg:Verru16b_02434 or lfs:HFV01_24045 or sox:TM7x_01885 or mic:Mic7113_5472 or ter:Tery_3412 or rhl:LPU83_pLPU83d0820

36. Guanylate Cyclase, Nucleus, EC 4.6.1.1, 4.6.1.2
   GTP -> cGMP + PPi + H+  (cytosol)
   Genes: sox:TM7x_01795 or bof:FQV39_14950 or len:LEP3755_10520 or obg:Verru16b_02434 or lfs:HFV01_24045 or sox:TM7x_01885 or mic:Mic7113_5472 or ter:Tery_3412 or rhl:LPU83_pLPU83d0820

37. ATP:carbamate phosphotransferase, EC 2.7.2.2
   ADP + 2 H+ + Carbamoylphosphate -> ATP + CO2 + NH3  (cytosol)
   Genes: sox:TM7x_03425

38. AMP polynucleotidylexotransferase, EC 2.7.7.19, 2.7.7.48, 2.7.7.6
   PPi -> ATP  (cytosol)
   Genes: sox:TM7x_02075 or sox:TM7x_01820 or sox:TM7x_02070

39. Gtp:Rna Guanylyltransferase (Dna-Directed), EC 2.7.7.48, 2.7.7.6
   PPi -> GTP  (cytosol)
   Genes: sox:TM7x_02075 or sox:TM7x_01820 or sox:TM7x_02070

40. P1,P4-Bis(5'-nucleosyl)-tetraphosphate nucleotidohydrolase, EC 3.6.1.17
   XppppX + H2O -> H+ + XMP + XTP  (cytosol)
   Genes: ccai:NAS2_1117

41. XTP pyrophosphohydrolase, EC 3.6.1.-, 3.6.1.19, 3.6.1.66
   XTP + H2O -> XMP + PPi + 2 H+  (cytosol)
   Genes: sox:TM7x_01790 or sox:TM7x_01890

42. Bis(5'-Nucleosyl)-Tetraphosphatase (Asymmetrical), EC 3.6.1.17
   GppppG + H2O -> GTP + H+ + GMP  (cytosol)
   Genes: ccai:NAS2_1117

43. APS:ATP adenylyltransferase, EC 2.7.7.53
   ATP + APS -> Sulfate + H+ + AppppA  (cytosol)
   Genes: phh:AFB00_01140

44. P1,P4-Bis(5'-Adenosyl)-Tetraphosphate Adenylohydrolase, EC 3.6.1.17, 3.6.1.61
   AppppA + H2O <-> ATP + AMP + H+  (cytosol)
   Genes: ccai:NAS2_1117

45. ADP:ATP adenylyltransferase, EC 2.7.7.53
   ATP + ADP -> Phosphate + H+ + AppppA  (cytosol)
   Genes: phh:AFB00_01140

46. Hypoxanthine Phosphoribosyltransferase, EC 2.4.2.8
   HYXN + PRPP -> PPi + H+ + IMP  (cytosol)
   Genes: sox:TM7x_01025

47. ADENPRIBOSYLTRAN-RXN, EC 2.4.2.7, 2.4.2.8
   Adenine + PRPP -> PPi + AMP + H+  (cytosol)
   Genes: sox:TM7x_01025

48. Diphosphate 5-Phospho-Alpha-D-Ribosyltransferase, EC 2.4.2.22, 2.4.2.7, 2.4.2.8
   Guanine + PRPP -> PPi + H+ + GMP  (cytosol)
   Genes: sox:TM7x_01025

49. Adenylokinase, EC 2.7.4.3
   ATP + AMP + H+ <-> 2 ADP  (cytosol)
   Genes: sox:TM7x_00765

50. 2',3'-Cyclic GMP 3'-nucleotidohydrolase, EC 3.1.4.16
   2',3'-Cyclic GMP + H2O <-> Gp + H+  (cytosol)
   Genes: pri:PRIO_0585

51. 3'-nucleotidase (GMP), EC 3.1.3.6
   H2O + Gp -> Guanosine + Phosphate  (cytosol)
   Genes: pri:PRIO_0585

52. 2',3'-Cyclic AMP 3'-nucleotidohydrolase, EC 3.1.4.16
   2',3'-Cyclic AMP + H2O <-> 3'-AMP + H+  (cytosol)
   Genes: pri:PRIO_0585

53. 3'-Adenosine monophosphate phosphohydrolase, EC 3.1.3.6
   H2O + 3'-AMP -> Phosphate + Adenosine  (cytosol)
   Genes: pri:PRIO_0585

54. 5'-Nucleotidase, EC 3.1.3.5
   H2O + AMP -> Adenosine + Phosphate  (cytosol)
   Genes: pri:PRIO_0585

55. 5-Formaminoimidazole-4-Carboxamide-1-Beta-D-Ribofuranosyl 5'-Monophosphate Synthetase, EC 6.3.4.-, 6.3.4.23
   ATP + Formate + AICAR <-> ADP + Phosphate + FAICAR  (cytosol)

56. IMP 1,2-hydrolase (decyclizing), EC 2.1.2.3, 3.5.4.10
   FAICAR -> H2O + IMP  (cytosol)

57. 2'-Deoxyadenosine 5'-monophosphate phosphohydrolase, EC 3.1.3.5
   H2O + dAMP -> Deoxyadenosine + Phosphate  (cytosol)
   Genes: pri:PRIO_0585

58. ATP:deoxyadenosine 5'-phosphotransferase, EC 2.7.1.76
   ATP + Deoxyadenosine <-> ADP + H+ + dAMP  (cytosol)

Subsystem: Purine metabolism